Isomerases: intramolecular transferases (EC 5.4) in the metabolic network rhea_THEAC of Thermoplasma acidophilum (strain ATCC 25905 / DSM 1728 / JCM 9062 / NBRC 15155 / AMRC-C165)

- (2R)-2-phosphoglycerate <=> (2R)-3-phosphoglycerate [generic compartment 1]. Genes: Ta0413 or Ta1347. EC 5.4.2.11, 5.4.2.12
- tRNA pseudouridine(38-40) synthase: uridine(38/39/40) in tRNA <=> pseudouridine(38/39/40) in tRNA [generic compartment 1]. Genes: Ta0932. EC 5.4.99.12
- tRNA pseudouridine(55) synthase: uridine(55) in tRNA <=> pseudouridine(55) in tRNA [generic compartment 1]. Genes: Ta1296 or Ta1244. EC 5.4.99.25
- tRNA pseudouridine(13) synthase: uridine(13) in tRNA <=> pseudouridine(13) in tRNA [generic compartment 1]. Genes: Ta0214. EC 5.4.99.27
- glutamate-1-semialdehyde 2,1-aminomutase: (S)-4-amino-5-oxopentanoate <=> 5-aminolevulinate [generic compartment 1]. Genes: Ta0571. EC 5.4.3.8
